A KEGG organism pathway
Organism: Stigmatella aurantiaca (Prokaryotes > Bacteria > Myxococcota > Stigmatella)
Derived from the reference map by orthology, which does not show that the pathway is active here.

Genes:
  mutS (STAUR_4390): DNA mismatch repair protein MutS [K03555]
  STAUR_4657: DNA mismatch repair protein MutS, type 2 family protein [K07456]
  mutL (STAUR_4492): DNA mismatch repair protein MutL [K03572]
  pcrA (STAUR_1698): ATP-dependent DNA helicase PcrA [K03657; EC 5.6.2.4]
  STAUR_2289: ATP-dependent DNA helicase PcrA [K03657; EC 5.6.2.4]
  STAUR_2808: ATP-dependent DNA helicase, UvrD/REP family [K03657; EC 5.6.2.4]
  STAUR_3997: ATP-dependent DNA helicase, UvrD/REP family [K03657; EC 5.6.2.4]
  xseA (STAUR_5429): Exodeoxyribonuclease 7 large subunit [K03601; EC 3.1.11.6]
  xseB (STAUR_5428): Exodeoxyribonuclease VII, small subunit [K03602; EC 3.1.11.6]
  recJ (STAUR_5491): Single-stranded-DNA-specific exonuclease RecJ [K07462; EC 3.1.-.-]
  ssb (STAUR_1623): Single-stranded DNA-binding protein [K03111]
  STAUR_6511: DNA polymerase III, alpha subunit [K02337; EC 2.7.7.7]
  dnaN (STAUR_0589): DNA polymerase III, beta subunit [K02338; EC 2.7.7.7]
  dnaX (STAUR_2699): DNA polymerase III, subunits gamma and tau [K02343; EC 2.7.7.7]
  holA (STAUR_5251): DNA polymerase III, delta subunit [K02340; EC 2.7.7.7]
  holB (STAUR_5252): DNA polymerase III, delta' subunit [K02341; EC 2.7.7.7]
  STAUR_2543: Exonuclease [K02342; EC 2.7.7.7]
  STAUR_2647: Exonuclease [K02342; EC 2.7.7.7]
  ligA (STAUR_6317): DNA ligase [K01972; EC 6.5.1.2]
  STAUR_2525: N6 adenine-specific DNA methyltransferase [K06223; EC 2.1.1.72]
  STAUR_2628: N6 adenine-specific DNA methyltransferase [K06223; EC 2.1.1.72]

Name of this pathway: Mismatch repair - Stigmatella aurantiaca
KEGG pathway sur03430
Class: Genetic Information Processing > Replication and repair
